L-proline degradation into L-glutamate in Elsinoe ampelina

Class: Amino-acid degradation. Proteins placed by automatic annotation (unreviewed entries).

Sub-pathway: L-glutamate from L-proline
Step 2 of 2: L-glutamate gamma-semialdehyde dehydrogenase (EC 1.2.1.88). Genes: BDZ85DRAFT_274085 (A0A6A6GBB4)
  L-glutamate 5-semialdehyde + NAD(+) + H2O = L-glutamate + NADH + 2 H(+) [RHEA:30235]
